Organism: Oryza sativa ssp. japonica
Source: MapMan bin assignment (PLAZA 5.0)

Genes assigned to this bin (2):
- LOC4338082 (mitochondrial dicarboxylate/tricarboxylate transporter DTC)
- LOC4350398 (mitochondrial dicarboxylate/tricarboxylate transporter DTC)

MapMan bin: Lipid metabolism > fatty acid biosynthesis > citrate shuttle > mitochondrial dicarboxylate transporter
Identifier: 5.1.1.1
Parent bin: Lipid metabolism > fatty acid biosynthesis > citrate shuttle
